trehalose biosynthesis I in Minicystis rosea
Subsystem of Minicystis-rosea (paromita98/RECONSTRUCTION-OF-GENOME-SCALE-METABOLIC-MODEL), a genome-scale metabolic model of Minicystis rosea. It holds 3 reactions and 3 genes.

reaction | equation | compartment | EC | gene rule | PMID
rxn00605_c0: UDPglucose:D-glucose-6-phosphate 1-alpha-D-glucosyltransferase | UDP-glucose + D-glucose-6-phosphate <-> UDP + Trehalose 6-phosphate | cytosol | 2.4.1.15 | NZ_CP016211_1_14377203_14378582 or NZ_CP016211_1_2281476_2280079 or NZ_CP016211_1_9818651_9820024 | -
rxn12303_c0: UDP-glucose:D-glucose-6-phosphate 1-alpha-D-glucosyltransferase | UDP-glucose + beta-D-Glucose 6-phosphate <-> UDP + Trehalose 6-phosphate | cytosol | 2.4.1.15 | NZ_CP016211_1_14377203_14378582 or NZ_CP016211_1_2281476_2280079 or NZ_CP016211_1_9818651_9820024 | -
rxn15362_c0: UDPglucose:D-glucose-6-phosphate 1-alpha-D-glucosyltransferase | UDP-glucose + 6-O-phosphonato-alpha-D-glucopyranose <-> UDP + Trehalose 6-phosphate | cytosol | 2.4.1.15 | NZ_CP016211_1_14377203_14378582 or NZ_CP016211_1_2281476_2280079 or NZ_CP016211_1_9818651_9820024 | -